A KEGG organism pathway
Organism: Tuanshanicoccus yangjingiae (Prokaryotes > Bacteria > Bacilli > Tuanshanicoccus)
Derived from the reference map by orthology, which does not show that the pathway is active here.
Only part of this genome's gene assignments is listed here.

Reactions
- L-Selenocystathionine => Selenohomocysteine. L-Selenocystathionine + H2O <=> Selenohomocysteine + Ammonia + Pyruvate (R04941, EC 4.4.1.13). Catalysed by cysteine-S-conjugate beta-lyase: JDW14_06170.
- Selenite => Hydrogen selenide. Hydrogen selenide + 3 NADP+ + 3 H2O <=> Selenite + 3 NADPH + 5 H+ (R03596, EC 1.8.1.9). Catalysed by thioredoxin reductase (NADPH): trxB (JDW14_02735).
- Methylselenic acid => Methaneselenol. 2 NADPH + 2 H+ + Methylselenic acid <=> 2 NADP+ + 2 H2O + Methaneselenol (R09372, EC 1.8.1.9). Catalysed by thioredoxin reductase (NADPH): trxB.

This pathway is Selenocompound metabolism - Tuanshanicoccus yangjingiae.
KEGG pathway tya00450
Class: Metabolism > Metabolism of other amino acids
